Organism: Ananas comosus
Source: MapMan bin assignment (PLAZA 5.0)

Component ND3/NQO7 (1):
Aco022612

Component ND4L/NQO11 (2):
Aco020207 Aco020800

Component ND5/NQO12 (1):
Aco026840

Component ND6/NQO10 (2):
Aco020228 Aco026165

MapMan bin: Cellular respiration > oxidative phosphorylation > NADH dehydrogenase complex > module P (proton translocation)
Identifier: 2.4.1.3
Parent bin: Cellular respiration > oxidative phosphorylation > NADH dehydrogenase complex
Child terms with annotated genes: Cellular respiration > oxidative phosphorylation > NADH dehydrogenase complex > module P (proton translocation) > component ND3/NQO7 (1); Cellular respiration > oxidative phosphorylation > NADH dehydrogenase complex > module P (proton translocation) > component ND4L/NQO11 (2); Cellular respiration > oxidative phosphorylation > NADH dehydrogenase complex > module P (proton translocation) > component ND5/NQO12 (1); Cellular respiration > oxidative phosphorylation > NADH dehydrogenase complex > module P (proton translocation) > component ND6/NQO10 (2)
